Anaplerotic Reactions in Roseomonas rosea DSM 14916
Subsystem of EMBL GEMs Roseomonas rosea DSM 14916, a genome-scale metabolic model of Roseomonas rosea DSM 14916. It holds 7 reactions and 8 genes.
The model file names no subsystems; reactions are grouped by the subsystem or pathway that their identifiers have in BiGG, VMH, KEGG or MetaCyc, so a group may be only a fragment of its pathway.

1. Isocitrate lyase, EC 4.1.3.1
   Isocitrate → Glyoxylate + Succinate  (cytosol)
   Genes: WP_086062196.1

2. Malate synthase, EC 2.3.3.9
   Acetyl-CoA + Glyoxylate + H2O → CoA + H+ + L-Malate  (cytosol)
   Genes: WP_073137590.1

3. Malic enzyme (NADP), EC 1.1.1.40
   L-Malate + NADP+ → CO2 + NADPH + Pyruvate  (cytosol)
   Genes: WP_073134064.1 or WP_073137906.1

4. Inorganic diphosphatase, EC 3.6.1.1
   H2O + Diphosphate → H+ + 2 Phosphate  (cytosol)
   Genes: WP_073130924.1 or WP_073135158.1

5. Inorganic triphosphatase, EC 3.6.1.25
   H2O + Inorganic triphosphate → H+ + Phosphate + Diphosphate  (cytosol)
   Genes: WP_073135158.1

6. Phosphoenolpyruvate carboxylase, EC 4.1.1.31
   CO2 + H2O + Phosphoenolpyruvate → H+ + Oxaloacetate + Phosphate  (cytosol)
   Genes: WP_086061878.1

7. Phosphoenolpyruvate carboxykinase, EC 4.1.1.49
   ATP + Oxaloacetate → ADP + CO2 + Phosphoenolpyruvate  (cytosol)
   Genes: WP_073137201.1

Genes: WP_086062196.1, WP_073137590.1, WP_073134064.1, WP_073137906.1, WP_073130924.1, WP_073135158.1, WP_086061878.1, WP_073137201.1